Pathway: docetaxel pharmacodynamics pathway
Species: Chinchilla lanigera
Database: Rat Genome Database Pathway Ontology annotations
Description: The pathway of docetaxel-target interaction and of the biochemical or physiological responses to drug. Docetaxel  is used as a chemotherapeutic agent for the treatment of various cancers. Genetic variations can cause differences in the response of the organism to the drug.
Identifier: PW:0001770
Parent terms: is a docetaxel drug pathway
Evidence codes: ISO sequence orthology

Genes annotated directly: ISO from SMPDB (5):
- Abcb1 (ATP binding cassette subfamily B member 1)
- Abcc1 (ATP binding cassette subfamily C member 1 (ABCC1 blood group))
- Abcc2 (ATP binding cassette subfamily C member 2)
- Abcg2 (ATP binding cassette subfamily G member 2 (JR blood group))
- Tubb1 (tubulin beta 1 class VI)
